# M569_08391 targets

Organism: Genlisea aurea
Source: PlantRegMap
Method: promoter scan with the factor's binding motif, no further support

Genes with the motif in their promoter (55):
M569_12184, M569_05000, M569_05481, M569_00602, M569_15527, M569_11887, M569_03641, M569_07835, M569_04582, M569_03135, M569_15616, M569_11779, M569_11452, M569_13036, M569_03468, M569_09663, M569_14970, M569_17140, M569_06540, M569_02972, M569_03552, M569_17015, M569_09901, M569_01650, M569_00670,
M569_03847, M569_08575, M569_15009, M569_00861, M569_07049, M569_05482, M569_14165, M569_10453, M569_07045, M569_07954, M569_07952, M569_01656, M569_07789, M569_07317, M569_12182, M569_06543, M569_00165, M569_04045, M569_00347, M569_09032, M569_00469, M569_12394, M569_06586, M569_11904, M569_07853,
M569_02494, M569_12566, M569_00476, M569_15187, M569_06691
